Organism: Glycine max
Source: MapMan bin assignment (MapMan store resource 533)

Genes assigned to this bin (86):
LOC100789242 glyma.18g132400 glyma.17g152000 LOC102664474 glyma.02g122600 LOC100793266 glyma.06g215500 LOC100815102 LOC102663358 glyma.07g168800 glyma.14g160800 LOC100814281 LOC100807296 LOC100809803 glyma.13g000700 glyma.01g080000 LOC100796448 LOC100817034 glyma.15g125500 glyma.09g155100 glyma.15g184200 LOC100780519 LOC100786516 LOC100777092 LOC100805377
LOC100817107 LOC100810223 glyma.18g154100 glyma.19g055300 LOC100788220 LOC100782414 LOC102662272 LOC100811666 LOC102660547 glyma.11g165800 glyma.08g260900 LOC100792626 LOC100810283 LOC100787741 LOC102659753 glyma.17g201800 LOC100775359 LOC100816656 glyma.01g202900 glyma.07g224700 glyma.03g107400 glyma.12g086400 LOC100802811 glyma.06g222900 LOC100814986
glyma.12g051300 glyma.12g163200 glyma.18g178700 LOC100786206 glyma.04g177400 glyma.09g121900 glyma.20g076100 glyma.01g202800 glyma.18g178400 glyma.04g150800 glyma.04g124600 LOC100810717 LOC100814153 glyma.10g121700 LOC100805273 LOC100781438 glyma.15g222100 LOC100793442 glyma.12g158200 LOC100802375 glyma.06g247000 glyma.18g178200 LOC100813525 LOC100813124 LOC100778434
LOC100806900 glyma.12g162500 LOC100796267 glyma.04g140000 LOC102667848 glyma.06g246900 glyma.15g215700 glyma.03g069500 LOC100780613 glyma.04g193200 glyma.20g156100

MapMan bin: RNA biosynthesis > transcriptional regulation > transcription factor (FRS/FRF)
Identifier: 15.5.43
Parent bin: RNA biosynthesis > transcriptional regulation
